Organism: Aurantiacibacter luteus. Proteins placed by automatic annotation (unreviewed entries).

Other members. Genes: acpP (AAW00_02475, A0A0G9MXB0)

Pathway: KDO(2)-lipid A biosynthesis (glycolipid biosynthesis) in Aurantiacibacter luteus.
